Organism: Jatropha curcas

Inferred computationally, by protein orthology, from the curated rice pathway; names of forms and residue numbers follow that pathway's proteins.

Steps, following the curated links (steps without a link are placed after those that make their inputs):

(1) Conversion of NAcGlu to N-acetylglutamyl phosphate
Inputs: NAcGlu + ATP
Outputs: N-acetylglutamyl-phosphate + ADP
Location: plastid stroma
Enzyme or catalyst: JcCB0004861.20, acetylglutamate kinase activity (EC 2.7.2.8)
Where:
  NAcGlu = N-acetyl-L-glutamic acid
  N-acetylglutamyl-phosphate = N-acetyl-L-gamma-glutamyl phosphate
Leads to: step 2

(2) Conversion of N-acetylglutamyl phosphate to N-acetyl-L-glutamate-5-semialdehyde
Inputs: N-acetylglutamyl-phosphate + NADPH
Outputs: N-acetyl-L-glutamate 5-semialdehyde + NADP+ + Pi
Location: plastid stroma
Enzyme or catalyst: Homologues of N-acetyl-gamma-glutamyl-phosphate reductase, N-acetyl-gamma-glutamyl-phosphate reductase (NADP+) activity (EC 1.2.1.38)
Where:
  N-acetyl-L-glutamate 5-semialdehyde = 2-acetamido-5-oxopentanoic acid
  Homologues of N-acetyl-gamma-glutamyl-phosphate reductase = any of JcCB0770041.10, JcCA0147051.20
Leads to: step 3

(3) Conversion of L-Glu to N-acetyl-L-ornithine
Inputs: L-Glu + N-acetyl-L-glutamate 5-semialdehyde
Outputs: N-acetyl-L-ornithine + 2OG
Location: plastid stroma
Enzyme or catalyst: JcCA0142921.10, aspartate-semialdehyde dehydrogenase (NADP+) activity (EC 1.2.1.11)
Where:
  L-Glu = L-glutamate(1-)
  N-acetyl-L-ornithine = N(2)-acetyl-L-ornithine
  2OG = 2-oxoglutarate(2-)
Leads to: step 4
Leads on, in another pathway, to: Synthesis of L-Ornithine catalyzed by deacetylase

(4) Synthesis of L-Ornithine catalyzed by acetyltransferase
Inputs: N-acetyl-L-ornithine + L-Glu
Outputs: L-Orn + NAcGlu
Location: plastid stroma
Enzyme or catalyst: Homologues of Glutamate-N-acetyltransferase, L-glutamate N-acetyltransferase activity, acting on acetyl-L-ornithine as donor (EC 2.3.1.35)
Where:
  L-Orn = L-ornithinium(1+)
  Homologues of Glutamate-N-acetyltransferase = any of JcCB0173711.10, JcCB0212851.10
Leads to: step 5
Leads on, in another pathway, to: ornithine carbamoyltransferase; Conversion of L-Ornithine to L-citrulline; ornithine carbamoyltransferase (L-ornithine to L-citrulline)

(5) Ornithine carbamoyltransferase
Inputs: L-Orn + CAP
Outputs: L-Cit + Pi
Location: plastid stroma
Where:
  CAP = carbamoyl phosphate
  L-Cit = L-citrulline zwitterion

(6) Conversion of L-citrulline to L-argininosuccinate
Inputs: L-Asp + L-Cit + ATP
Outputs: N-(L-Arginino)succinate + PPi + adenosine 5'-monophosphate
Location: plastid stroma
Enzyme or catalyst: JcCB0042121.10, argininosuccinate synthase activity (EC 6.3.4.5)
Where:
  L-Asp = L-aspartate(1-)
  N-(L-Arginino)succinate = (N(omega)-L-arginino)succinate(1-)
Follows, from another pathway: Conversion of L-Ornithine to L-citrulline

Participating genes (7): JcCA0142921.10, JcCA0147051.20, JcCB0004861.20, JcCB0042121.10, JcCB0173711.10, JcCB0212851.10, JcCB0770041.10

Name of the pathway: Arginine biosynthesis II (acetyl cycle)
Plant Reactome R-JCU-1119622; GO: obsolete L-arginine biosynthetic process via ornithine (GO:0042450)

Part of: Amino acid biosynthesis